Malonyl-CoA biosynthesis in Mucisphaera calidilacus

Class: Lipid metabolism. Proteins placed by automatic annotation (unreviewed entries).

Sub-pathway: malonyl-CoA from acetyl-CoA
Step 1 of 1: biotin carboxylase (EC 6.3.4.14). Genes: accC (Pan265_17550, A0A518BY65)
  N(6)-biotinyl-L-lysyl-[protein] + hydrogencarbonate + ATP = N(6)-carboxybiotinyl-L-lysyl-[protein] + ADP + phosphate + H(+) [RHEA:13501]
Step 1 of 1: acetyl-CoA carboxytransferase (EC 2.1.3.15). Genes: accD (Pan265_10880, A0A518BW80), accA (Pan265_15000, A0A518BXG8)
  N(6)-carboxybiotinyl-L-lysyl-[protein] + acetyl-CoA = N(6)-biotinyl-L-lysyl-[protein] + malonyl-CoA [RHEA:54728]
